Chromatin organisation > organelle machinery > plastid nucleoid-associated activities > regulatory protein (TCP34)
Setaria italica, MapMan bin assignment (PLAZA 5.0)

Identifier: 12.6.2.2
Parent bin: Chromatin organisation > organelle machinery > plastid nucleoid-associated activities

Genes assigned to this bin (1):
- Seita.2G131000
